Organism: Tenacibaculum pelagium. Proteins placed by automatic annotation (unreviewed entries).

Sub-pathway: L-cysteine from L-serine
Step 2 of 2: cysteine synthase (EC 2.5.1.47). Genes: cysM (H3Z83_04655, A0A839AL58)
  O-acetyl-L-serine + hydrogen sulfide = L-cysteine + acetate [RHEA:14829]

Pathway: L-cysteine biosynthesis (amino-acid biosynthesis) in Tenacibaculum pelagium.
